Cell wall organisation > sporopollenin > biosynthesis > long-chain fatty acid hydroxylase
Arabidopsis thaliana, MapMan bin assignment (PLAZA 5.0)

Identifier: 21.8.1.8
Parent bin: Cell wall organisation > sporopollenin > biosynthesis

Genes assigned to this bin (1):
- CYP704B1 (cytochrome P450, family 704, subfamily B, polypeptide 1)
